# RNA degradation - Quatrionicoccus australiensis
KEGG pathway qau03018
Organism: Quatrionicoccus australiensis (Prokaryotes > Bacteria > Betaproteobacteria > Quatrionicoccus)
Derived from the reference map by orthology, which does not show that the pathway is active here.
Class: Genetic Information Processing > Folding, sorting and degradation

The correct processing, quality control and turnover of cellular RNA molecules are critical to many aspects in the expression of genetic information. In eukaryotes, two major pathways of mRNA decay exist and both pathways are initiated by poly(A) shortening of the mRNA. In the 5' to 3' pathway, this is followed by decapping which then permits the 5' to 3' exonucleolytic degradation of transcripts. In the 3' to 5' pathway, the exosome, a large multisubunit complex, plays a key role. The exosome exists in archaeal cells, too. In bacteria, endoribonuclease E, a key enzyme involved in RNA decay and processing, organizes a protein complex called degradosome. RNase E or R interacts with the phosphate-dependent exoribonuclease polynucleotide phosphorylase, DEAD-box helicases, and additional factors in the RNA-degrading complex.

Genes:
- KI612_09235: Rne/Rng family ribonuclease [K08300; EC 3.1.26.12]
- eno (KI612_10245): phosphopyruvate hydratase [K01689; EC 4.2.1.11]
- pnp (KI612_10565): polyribonucleotide nucleotidyltransferase [K00962; EC 2.7.7.8]
- KI612_15830: DEAD/DEAH box helicase [K11927; EC 5.6.2.7]
- KI612_16325: DEAD/DEAH box helicase [K11927; EC 5.6.2.7]
- KI612_18370: DEAD/DEAH box helicase [K11927; EC 5.6.2.7]
- rnr (KI612_06830): ribonuclease R [K12573; EC 3.1.13.1]
- KI612_14815: DEAD/DEAH box helicase [K05592; EC 5.6.2.7]
- recQ (KI612_15810): DNA helicase RecQ [K03654; EC 5.6.2.4]
- rho (KI612_06560): transcription termination factor Rho [K03628]
- dnaK (KI612_15765): molecular chaperone DnaK [K04043]
- groL (KI612_18140): chaperonin GroEL [K04077; EC 5.6.1.7]
- hfq (KI612_06650): RNA chaperone Hfq [K03666]
- ppk1 (KI612_11335): polyphosphate kinase 1 [K00937; EC 2.7.4.1]
- ppk2 (KI612_18070): polyphosphate kinase 2 [K22468; EC 2.7.4.34]
- pcnB (KI612_05700): polynucleotide adenylyltransferase PcnB [K00970; EC 2.7.7.19]
